A KEGG organism pathway
Organism: Ostrinia nubilalis (European corn borer) (Eukaryotes > Animals > Insects > Lepidoptera)
Genes are placed on KEGG's reference pathway by orthology. The organism may not use every step.

[Interactions and regulation (reference wiring, genes placed by orthology)]
Key: -> activation, -| inhibition, => induced expression, =| repressed expression, --- binding, -+- dissociation, ..> indirect effect, -/- lost interaction, ... state change.
raptor --- TOR1/mTor
TOR1/mTor --- Lst8
the complex of raptor + TOR1/mTor + Lst8 -| the complex of Atg1 + 135083326 [ATG13] + Atg101 (phosphorylation)
the complex of raptor + TOR1/mTor + Lst8 -> Tap42
Tap42 -> mts
mts -| the complex of Atg1 + 135083326 [ATG13] + Atg101 (dephosphorylation)
Atg1 -> 135083326 [ATG13]
135083326 [ATG13] --- Atg101
Pi3K59F -> 1-Phosphatidyl-D-myo-inositol (phosphorylation)
Atg5 --- Atg12
Atg16 --- the complex of Atg12 + Atg5
the complex of Atg16 + Atg12 + Atg5 -> Atg8 (indirect effect)
the complex of Atg16 + Atg12 + Atg5 -> Atg3
Atg3 -> Atg8
Atg4b/Atg4a -> Atg8
Atg4b/Atg4a -| the complex of Atg8 + Phosphatidylethanolamine
Atg7 -> Atg12; Atg8

[Genes]
raptor (135074340): regulatory-associated protein of mTOR [K07204]
TOR1 (135078957): serine/threonine-protein kinase mTor-like [K07203; EC 2.7.11.1]
mTor (135078996): serine/threonine-protein kinase mTOR [K07203; EC 2.7.11.1]
Lst8 (135075600): target of rapamycin complex subunit lst8 [K08266]
Atg1 (135075204): serine/threonine-protein kinase unc-51 isoform X1 [K08269; EC 2.7.11.1]
135083326: autophagy-related protein 13 homolog [K08331]
Atg101 (135075255): autophagy-related protein 101 [K19730]
Tap42 (135074823): immunoglobulin-binding protein 1b [K17606]
mts (135078764): serine/threonine-protein phosphatase 2A catalytic subunit beta isoform [K04382; EC 3.1.3.16]
Atg9 (135086882): autophagy-related protein 9A [K17907]
135080857: autophagy-related protein 2 homolog B [K17906]
135074757: WD repeat domain phosphoinositide-interacting protein 2 isoform X1 [K17908]
Atg6 (135084598): beclin-1-like protein [K08334]
Pi3K59F (135079205): phosphatidylinositol 3-kinase catalytic subunit type 3 [K00914; EC 2.7.1.137]
Vps15 (135082666): phosphoinositide 3-kinase regulatory subunit 4 [K08333; EC 2.7.11.1]
Atg12 (135074745): autophagy protein 12-like [K08336]
Atg5 (135080693): autophagy protein 5 [K08339]
Atg16 (135076870): autophagy-related protein 16-1 isoform X1 [K17890]
Atg7 (135079358): ubiquitin-like modifier-activating enzyme ATG7 [K08337]
Atg3 (135087422): ubiquitin-like-conjugating enzyme ATG3 [K08343]
Atg8 (135077562): gamma-aminobutyric acid receptor-associated protein [K08341]
Atg4b (135080580): cysteine protease ATG4D [K08342; EC 3.4.22.-]
Atg4a (135087968): cysteine protease ATG4B [K08342; EC 3.4.22.-]

This pathway is Autophagy - other - Ostrinia nubilalis (European corn borer).
KEGG pathway onu04136
Class: Cellular Processes > Transport and catabolism
